Entner-Doudoroff pathway in Novosphingobium resinovorum SA1

Genome GCF_001742225.1 (Alphaproteobacteria); 1 of 1 orthologous groups present.

- Eda, 2-keto-3-deoxy-6-phosphogluconate aldolase (COG0800; EC 4.1.2.14): BES08_RS09990 (WP_008828282.1, 208 aa), BES08_RS20015 (WP_036528543.1, 211 aa), BES08_RS21420 (WP_008831627.1, 211 aa)
  2-dehydro-3-deoxy-6-phospho-D-gluconate = D-glyceraldehyde 3-phosphate + pyruvate
